AGORA2 Veillonella montpellierensis DNF00314: Aminosugar metabolism
Organism: Veillonella montpellierensis DNF00314
8 reactions and 9 genes.

1. Glutamine-Fructose-6-Phosphate Transaminase (GF6PTA), EC 2.6.1.16
   D-Fructose 6-phosphate + L-glutamine -> D-Glucosamine 6-phosphate + L-glutamate  (cytosol)
   Genes: HMPREF0872_RS01475

2. UDP-N-Acetylglucosamine Diphosphorylase (UAGDP), EC 2.7.7.23
   N-Acetyl-D-glucosamine 1-phosphate + H+ + UTP -> Diphosphate + UDP-N-acetyl-alpha-D-glucosamine(2-)  (cytosol)
   Genes: HMPREF0872_RS07225 and HMPREF0872_RS07225

3. UDP-N-acetylglucosamine 2-epimerase (UAG2E), EC 5.1.3.14
   UDP-N-acetyl-alpha-D-glucosamine(2-) <-> UDP-N-acetyl-D-mannosamine  (cytosol)
   Genes: HMPREF0872_RS05175

4. beta-1,4-N-acetylmannosaminyltransferase (UACMAMAT), EC 2.4.1.187
   UDP-N-acetyl-D-mannosamine + Undecaprenyl diphospho N-acetyl-glucosamine <-> N-Acetyl-beta-D-mannosaminyl-1,4-N-acetyl-D- glucosaminyldiphosphoundecaprenol + H+ + UDP  (cytosol)
   Genes: HMPREF0872_RS02145

5. UDP-N-acetyl-D-glucosamine 2-epimerase (Hydrolysis) (UAG2EMA), EC 3.2.1.183, 5.1.3.14, 5.1.3.7
   H2O + UDP-N-acetyl-alpha-D-glucosamine(2-) <-> N-acetyl-D-mannosamine + H+ + UDP  (cytosol)
   Genes: HMPREF0872_RS05175

6. UDP-N-Acetylglucosamine 4-Epimerase (UAG4E), EC 5.1.3.7
   UDP-N-acetyl-alpha-D-glucosamine(2-) <-> UDP-N-acetyl-D-galactosamine(2-)  (cytosol)
   Genes: HMPREF0872_RS01340 or HMPREF0872_RS01355

7. UDP-N-acetylglucosamine acyltransferase (UAGAAT), EC 2.3.1.129
   (R)-3-Hydroxytetradecanoyl-[acyl-carrier protein] + UDP-N-acetyl-alpha-D-glucosamine(2-) <-> acyl carrier protein + UDP-3-O-(3-hydroxytetradecanoyl)-N-acetylglucosamine  (cytosol)
   Genes: HMPREF0872_RS05450 or HMPREF0872_RS04425

8. UDP-N-acetylglucosamine 1-carboxyvinyltransferase (EC 2.5.1.7) (UAGCVT_r)
   Phosphoenolpyruvate + UDP-N-acetyl-alpha-D-glucosamine(2-) <-> phosphate + UDP-N-acetyl-3-O-(1-carboxyvinyl)-D-glucosamine  (cytosol)
   Genes: HMPREF0872_RS05535

Genes: HMPREF0872_RS01475, HMPREF0872_RS02145, HMPREF0872_RS05175, HMPREF0872_RS01340, HMPREF0872_RS01355, HMPREF0872_RS05450, HMPREF0872_RS04425, HMPREF0872_RS05535, HMPREF0872_RS07225